Pathway: Valine, leucine and isoleucine biosynthesis - Zhongshania aliphaticivorans
KEGG pathway zal00290
Organism: Zhongshania aliphaticivorans (Prokaryotes > Bacteria > other Gammaproteobacteria > Zhongshania)
Genes are placed on KEGG's reference pathway by orthology. The organism may not use every step.
Only part of this genome's gene assignments is listed here.
Class: Metabolism > Amino acid metabolism

[Valine/isoleucine biosynthesis, pyruvate => valine / 2-oxobutanoate => isoleucine (module M00019, complete in this genome)]
Step 1: Pyruvate => (S)-2-Acetolactate. (S)-2-Acetolactate + CO2 <=> 2 Pyruvate (R00226, EC 2.2.1.6). Catalysed by acetolactate synthase I/II/III large subunit: AZF00_14105; acetolactate synthase I/III small subunit: ilvH (AZF00_14100).
Step 2: (S)-2-Acetolactate <=> 3-Hydroxy-3-methyl-2-oxobutanoic acid (R05071, EC 1.1.1.86). Catalysed by ketol-acid reductoisomerase: AZF00_13895.
Step 3: 3-Hydroxy-3-methyl-2-oxobutanoic acid <=> (R)-2,3-Dihydroxy-3-methylbutanoate. (R)-2,3-Dihydroxy-3-methylbutanoate + NADP+ <=> 3-Hydroxy-3-methyl-2-oxobutanoic acid + NADPH + H+ (R04440, EC 1.1.1.86). Catalysed by ketol-acid reductoisomerase: AZF00_13895.
Alternative to steps 2-3: (S)-2-Acetolactate => (R)-2,3-Dihydroxy-3-methylbutanoate. (R)-2,3-Dihydroxy-3-methylbutanoate + NADP+ <=> (S)-2-Acetolactate + NADPH + H+ (R04439, EC 1.1.1.86). Catalysed by ketol-acid reductoisomerase: AZF00_13895.
Step 4: (R)-2,3-Dihydroxy-3-methylbutanoate => 3-Methyl-2-oxobutanoic acid. (R)-2,3-Dihydroxy-3-methylbutanoate <=> 3-Methyl-2-oxobutanoic acid + H2O (R04441, EC 4.2.1.9). Catalysed by dihydroxy-acid dehydratase: AZF00_00625.
Step 5: 3-Methyl-2-oxobutanoic acid => L-Valine. L-Valine + 2-Oxoglutarate <=> 3-Methyl-2-oxobutanoic acid + L-Glutamate (R01214, EC 2.6.1.42). Catalysed by branched-chain amino acid aminotransferase: AZF00_17610.
Step 6: New starting compound: 2-Oxobutanoate => (S)-2-Aceto-2-hydroxybutanoate. Pyruvate + 2-Oxobutanoate <=> (S)-2-Aceto-2-hydroxybutanoate + CO2 (R08648, EC 2.2.1.6). Catalysed by acetolactate synthase I/II/III large subunit: AZF00_14105; acetolactate synthase I/III small subunit: ilvH.
Step 7: (S)-2-Aceto-2-hydroxybutanoate <=> (R)-3-Hydroxy-3-methyl-2-oxopentanoate (R05069, EC 1.1.1.86). Catalysed by ketol-acid reductoisomerase: AZF00_13895.
Step 8: (R)-3-Hydroxy-3-methyl-2-oxopentanoate <=> (R)-2,3-Dihydroxy-3-methylpentanoate. (R)-2,3-Dihydroxy-3-methylpentanoate + NADP+ <=> (R)-3-Hydroxy-3-methyl-2-oxopentanoate + NADPH + H+ (R05068, EC 1.1.1.86). Catalysed by ketol-acid reductoisomerase: AZF00_13895.
Step 9: (R)-2,3-Dihydroxy-3-methylpentanoate => (S)-3-Methyl-2-oxopentanoic acid. (R)-2,3-Dihydroxy-3-methylpentanoate <=> (S)-3-Methyl-2-oxopentanoic acid + H2O (R05070, EC 4.2.1.9). Catalysed by dihydroxy-acid dehydratase: AZF00_00625.
Step 10: (S)-3-Methyl-2-oxopentanoic acid => L-Isoleucine. L-Isoleucine + 2-Oxoglutarate <=> (S)-3-Methyl-2-oxopentanoic acid + L-Glutamate (R02199, EC 2.6.1.42). Catalysed by branched-chain amino acid aminotransferase: AZF00_17610.

[Leucine biosynthesis, 2-oxoisovalerate => 2-oxoisocaproate (module M00432, complete in this genome)]
Step 1: 3-Methyl-2-oxobutanoic acid + Acetyl-CoA => alpha-Isopropylmalate. alpha-Isopropylmalate + CoA <=> Acetyl-CoA + 3-Methyl-2-oxobutanoic acid + H2O (R01213, EC 2.3.3.13). Catalysed by 2-isopropylmalate synthase: AZF00_04720, AZF00_05960.
Step 2: alpha-Isopropylmalate <=> (2R,3S)-3-Isopropylmalate. alpha-Isopropylmalate <=> 2-Isopropylmaleate + H2O (R03968, EC 4.2.1.33). Catalysed by 3-isopropylmalate/(R)-2-methylmalate dehydratase large subunit: AZF00_10565; 3-isopropylmalate/(R)-2-methylmalate dehydratase small subunit: AZF00_10560. Then: (2R,3S)-3-Isopropylmalate <=> 2-Isopropylmaleate + H2O (R04001, EC 4.2.1.33). Catalysed by 3-isopropylmalate/(R)-2-methylmalate dehydratase large subunit: AZF00_10565; 3-isopropylmalate/(R)-2-methylmalate dehydratase small subunit: AZF00_10560.
Step 3: (2R,3S)-3-Isopropylmalate => 4-Methyl-2-oxopentanoate. (2R,3S)-3-Isopropylmalate + NAD+ <=> (2S)-2-Isopropyl-3-oxosuccinate + NADH + H+ (R04426, EC 1.1.1.85). Catalysed by 3-isopropylmalate dehydrogenase: AZF00_10555. Then: 4-Methyl-2-oxopentanoate + CO2 <=> (2S)-2-Isopropyl-3-oxosuccinate (R01652). Non-enzymatic.

[Isoleucine biosynthesis, pyruvate => 2-oxobutanoate (module M00535, partly present)]
Step 1: Pyruvate => (R)-2-Methylmalate. Reaction R07399.
Step 2: (R)-2-Methylmalate => 2-Methylmaleate. (R)-2-Methylmalate <=> 2-Methylmaleate + H2O (R03896, EC 4.2.1.35). Catalysed by 3-isopropylmalate/(R)-2-methylmalate dehydratase large subunit: AZF00_10565; 3-isopropylmalate/(R)-2-methylmalate dehydratase small subunit: AZF00_10560.
Step 3: 2-Methylmaleate => D-erythro-3-Methylmalate. 2-Methylmaleate + H2O <=> D-erythro-3-Methylmalate (R03898, EC 4.2.1.35). Catalysed by 3-isopropylmalate/(R)-2-methylmalate dehydratase large subunit: AZF00_10565; 3-isopropylmalate/(R)-2-methylmalate dehydratase small subunit: AZF00_10560.
Step 4: D-erythro-3-Methylmalate => 2-Oxobutanoate. 2-Oxobutanoate + CO2 + NADH + H+ <=> D-erythro-3-Methylmalate + NAD+ (R00994, EC 1.1.1.85). Catalysed by 3-isopropylmalate dehydrogenase: AZF00_10555.

[Further reactions]
L-Threonine => 2-Oxobutanoate. L-Threonine <=> 2-Oxobutanoate + Ammonia (R00996, EC 4.3.1.19). Catalysed by threonine dehydratase: AZF00_16625.
3-Methyl-2-oxobutanoic acid <=> L-Valine. L-Valine + Pyruvate <=> 3-Methyl-2-oxobutanoic acid + L-Alanine (R01215, EC 2.6.1.66). Catalysed by alanine-synthesizing transaminase: AZF00_09685.
3-Methyl-2-oxobutanoic acid => L-Valine. L-Valine + H2O + NAD+ <=> 3-Methyl-2-oxobutanoic acid + Ammonia + NADH + H+ (R01434, EC 1.4.1.9). Catalysed by leucine dehydrogenase: AZF00_05810.
(S)-3-Methyl-2-oxopentanoic acid => L-Isoleucine. L-Isoleucine + NAD+ + H2O <=> (S)-3-Methyl-2-oxopentanoic acid + Ammonia + NADH + H+ (R02196, EC 1.4.1.9). Catalysed by leucine dehydrogenase: AZF00_05810.
L-Leucine <=> 4-Methyl-2-oxopentanoate. L-Leucine + H2O + NAD+ <=> 4-Methyl-2-oxopentanoate + Ammonia + NADH + H+ (R01088, EC 1.4.1.9). Catalysed by leucine dehydrogenase: AZF00_05810.
L-Leucine <=> 4-Methyl-2-oxopentanoate. L-Leucine + 2-Oxoglutarate <=> 4-Methyl-2-oxopentanoate + L-Glutamate (R01090, EC 2.6.1.42). Catalysed by branched-chain amino acid aminotransferase: AZF00_17610.

[Modules complete in this genome]
Valine/isoleucine biosynthesis, pyruvate => valine / 2-oxobutanoate => isoleucine (M00019)
Isoleucine biosynthesis, threonine => 2-oxobutanoate => isoleucine (M00570)
Leucine biosynthesis, 2-oxoisovalerate => 2-oxoisocaproate (M00432)
